Organism: Vitis vinifera
Source: GrapeCyc enzyme list, placed on PMN pathways by enzyme name (computationally predicted pathway/genome database)

Reactions in order:
1. H+ + 2 pyruvate => (S)-2-acetolactate + CO2 (EC 2.2.1.6)
   enzyme: acetolactate synthase, encoded by Vitvi17g00104, Vitvi16g00747, Vitvi16g00750, Vitvi16g00753, Vitvi16g00759, Vitvi16g00765, Vitvi00g04404, Vitvi00g04650, Vitvi00g04651, Vitvi05g01660, Vitvi14g01537, Vitvi07g01247, Vitvi16g04298, Vitvi16g04299, Vitvi16g04300, Vitvi16g04301
2. (S)-2-acetolactate + NADPH + H+ => (2R)-2,3-dihydroxy-3-methylbutanoate + NADP+ (EC 1.1.1.86)
   enzyme: (2R)-2,3-dihydroxy-3-methylbutanoate:NADP+ oxidoreductase (isomerizing), encoded by Vitvi18g01153, Vitvi10g00573, Vitvi10g01792, Vitvi12g00198, Vitvi15g00369, Vitvi06g00754, Vitvi16g01973
3. (2R)-2,3-dihydroxy-3-methylbutanoate => 3-methyl-2-oxobutanoate + H2O (EC 4.2.1.9)
   enzyme: 2,3-dihydroxy-isovalerate dehydratase, encoded by Vitvi05g00975
4. L-glutamate + 3-methyl-2-oxobutanoate <=> L-valine + 2-oxoglutarate (EC 2.6.1.42)
   no enzyme is linked to this step in the database

Genes (24): Vitvi17g00104, Vitvi16g00747, Vitvi16g00750, Vitvi16g00753, Vitvi16g00759, Vitvi16g00765, Vitvi00g04404, Vitvi00g04650, Vitvi00g04651, Vitvi05g01660, Vitvi14g01537, Vitvi07g01247, Vitvi16g04298, Vitvi16g04299, Vitvi16g04300, Vitvi16g04301, Vitvi18g01153, Vitvi10g00573, Vitvi10g01792, Vitvi12g00198, Vitvi15g00369, Vitvi06g00754, Vitvi16g01973, Vitvi05g00975

Pathway name: L-valine biosynthesis

Identifier: VALSYN-PWY
Pathway class: L-valine Biosynthesis
Part of: superpathway of branched chain amino acid biosynthesis; superpathway of isoleucine and valine biosynthesis
Linked pathways: 3-methyl-2-oxobutanoate -> phosphopantothenate biosynthesis I -> L-alanine biosynthesis I -> L-leucine biosynthesis
Evidence in the reference record: experimental

Summary (from the reference record of this pathway):
All three branched-chain amino acids, leucine, isoleucine and valine, are essential amino acids, which human and animals must obtain from their diet. The biosynthesis pathways in plants are largely inferred from microbial pathways. Valine and leucine are both derived from pyruvate. Their biosynthesis shares the same initial steps. On the other hand, isoleucine is derived from threonine. However, the isoleucine biosynthesis pathway is almost parallel to valine biosynthesis, except for its first step which involves a threonine deaminase. These two pathways share four common enzymes, each enzyme has dual substrate specificity. Many steps in the branched-chain amino acid biosynthesis pathways are commercially significant targets for herbicides. They include threonine deaminase, acetolactate synthase, and ketol-acid reductoisomerase. This pathway occurs in plastids.
